Organism: Sorghum bicolor
Source: SorghumBicolorCyc table of 20230103 (computationally predicted pathway/genome database)

Reactions in order:
1. glycine + a [glycine-cleavage complex H protein] N6-[(R)-lipoyl]-L-lysine + H+ <=> a [glycine-cleavage complex H protein] N6-aminomethyldihydrolipoyl-L-lysine + CO2 (EC 1.4.4.2)
   enzyme: glycine decarboxylase, encoded by Sobic.008G039900, Sobic.004G055700
   follows step 3
2. a [glycine-cleavage complex H protein] N6-aminomethyldihydrolipoyl-L-lysine + a tetrahydrofolate <=> a [glycine-cleavage complex H protein] N6-dihydrolipoyl-L-lysine + a 5,10-methylenetetrahydrofolate + ammonium (EC 2.1.2.10)
   enzyme: aminomethyltransferase, encoded by Sobic.006G220800, Sobic.004G055700
3. a [glycine-cleavage complex H protein] N6-dihydrolipoyl-L-lysine + NAD+ <=> a [glycine-cleavage complex H protein] N6-[(R)-lipoyl]-L-lysine + NADH + H+ (EC 1.8.1.4)
   enzyme: H-Gcv-protein-(dihydrolipoyl)lysine:NAD+ oxidoreductase, encoded by Sobic.004G055700
   enzyme: dihydrolipoyl dehydrogenase, encoded by Sobic.005G044600, Sobic.009G052200, Sobic.009G054600, Sobic.003G155300, Sobic.003G152900

Genes (8): Sobic.008G039900, Sobic.004G055700, Sobic.006G220800, Sobic.005G044600, Sobic.009G052200, Sobic.009G054600, Sobic.003G155300, Sobic.003G152900

The pathway described above is: glycine cleavage

Identifier: GLYCLEAV-PWY
Synonyms: glycine cleavage system; glycine decarboxylase complex; gcv system; glycine cleavage complex
Pathway class: Glycine Degradation
Evidence in the reference record: experimental

Summary (from the reference record of this pathway):
General Background 2-oxo acid dehydrogenase complexes convert 2-oxo acids to the corresponding acyl-CoA derivatives and produce NADH and CO2 in an irreversible reaction. Five members of this family are known at present, including the pyruvate dehydrogenase complex (PDHC), the 2-oxoglutarate dehydrogenase complex (OGDHC), the branched-chain α-keto acid dehydrogenase complex (BCDHC), the glycine cleavage complex (GDHC - this pathway), and the acetoin dehydrogenase complex (ADHC). They all function at strategic points in (usually aerobic) catabolic pathways and are subject to stringent control [PMID 9655933]. With the exception of GDHC, the 2-oxo acid dehydrogenase complexes share a common structure. They consist of three main components, namely a 2-oxo acid dehydrogenase (E1), a dihydrolipoamide acyltransferase (E2), and dihydrolipoamide dehydrogenase (E3). In Gram-positive bacteria and mitochondria, the E1 component is a heterodimer composed of two subunits, while in Gram-negative bacteria it is made of a single type of subunit. In all cases described so far, many copies of each subunit assemble to form the full complex. For example, the Escherichia coli K-12 pyruvate dehydrogenase comprises 24, 24, and 12 units of the E1, E2, and E3 components, respectively. The core of the complex is made of either 24 (Gram-negative bacteria) or 60 (mitochondria) E2 units, which contain the lipoyl active site in the form of lipoyllysine, as well as binding sites for the other two subunits. E1, which contains a thiamine diphosphate cofactor, catalyzes the binding of the 2-oxo acid to the lipoyl group of E2, which then transfers an acyl group (the nature of the acyl group depends on the particular enzyme) to coenzyme A, forming an acyl-CoA. During this transfer, the lipoyl group is reduced to dihydrolipoyl. E3 then transfers the protons to NAD, forming NADH and restoring the dihydrolipoyllysine group back to lipoyllysine. Cryoelectron microscopy of PDHC from Geobacillus stearothermophilus [PMID 12411477] and ox kidney [PMID 11752427] has revealed that the E2 inner core is surrounded by an outer shell of E1 and E3 components, with the lipoyl domains confined to the annular space between them where they must make successive journeys between the three types of active sites (E1-E3), which are physically far apart [PMID 12795594]. About This Pathway In eukaryotes the mitochondrial glycine cleavage complex (glycine decarboxylase complex) is a loosely-associated multienzyme complex that catalyzes the oxidative cleavage of glycine to carbon dioxide, ammonia, and a methylene group, in a multistep reaction (in [PMID 15791207]). The methylene group, carried by 5,10-methylenetetrahydropteroyl mono-L-glutamate, enters cellular one-carbon metabolism. In mammals, it is the primary pathway for glycine catabolism [PMID 6402507]. The glycine cleavage complex is composed of four different proteins: the P-protein (EC 1.4.4.2, glycine dehydrogenase (aminomethyl-transferring)); the T-protein (EC 2.1.2.10, aminomethyltransferase); the L-protein (EC 1.8.1.4, dihydrolipoyl dehydrogenase); and the H-protein (lipoyl-carrier protein, a non-enzyme that contains a lipoyl group that interacts successively with the three other components of the complex during the enzymatic reactions. The L-protein (also known as the E3 component) also participates in the pyruvate decarboxylation to acetyl CoA, the 2-oxoglutarate decarboxylation to succinyl-CoA, and the 2-oxoisovalerate decarboxylation to isobutanoyl-CoA multienzyme systems. In plants, this complex is known as the glycine decarboxylase complex and functions in photorespiration. Its components from the mitochondria of Pisum sativum (pea) leaf have been extensively studied [PMID 3080433] and reviewed in [PMID 11286922]. In vertebrates, the components of the glycine cleavage complex from Gallus gallus (chicken) have been well studied [PMID 1993704, 1526969, 1993703]. The glycine cleavage complex is also present in bacteria as shown here for the Escherichia coli glycine cleavage system [PMID 11495998]. In addition, components of the glycine cleavage complex have been characterized in archaea including the T-protein from Pyrococcus horikoshii [PMID 15272174] and the L-protein from halophilic archaebacteria [PMID 6426463, 8655478] (although the role of the L-protein in glycine metabolism in halophiles is unclear [PMID 8655478]). In yeast, studies have been done on the regulation of genes encoding components of the glycine cleavage complex [PMID 12702322]. In humans, non-ketotic hyperglycinemia results from deficiency-causing mutations in the genes encoding P-protein, or T-protein. This autosomal recessively inherited disorder results in accumulation of large amounts of glycine in body fluids such as plasma and cerebrospinal fluid, causing severe neurological symptoms [PMID 16450403] and in [PMID 16051266]. Mutations in gene DLD that encodes L-protein can result in lipoamide dehydrogenase deficiency, a disease with multiple physiological symptoms and significant morbidity [PMID 9934985]. Crystal structures of the components of the glycine cleavage complex have been determined from plant, animal, and bacterial sources. References include: P-protein [PMID 15791207], T-protein [PMID 15272174, 16051266], L-protein [PMID 10806386], and H-protein [PMID 10806386]. The reactions of the glycine cleavage complex are reversible, and also provide a route for glycine biosynthesis (see MetaCyc pathway glycine biosynthesis II).
